MapMan bin: RNA processing > RNA modification > histidine-tRNA maturation > histidine-tRNA guanylyltransferase (ICA)
Species: Lupinus albus
Database: MapMan bin assignment (PLAZA 5.0)
Identifier: 16.5.10.1
Parent bin: RNA processing > RNA modification > histidine-tRNA maturation

Genes assigned to this bin (1):
- Lalb_Chr11g0075091
